Steroid biosynthesis - Fluviicola taffensis
KEGG pathway fte00100
Organism: Fluviicola taffensis (Prokaryotes > Bacteria > Bacteroidota > Fluviicola)
Projected from a reference pathway through KEGG orthologs, so not all of it need apply to this organism.
Class: Metabolism > Lipid metabolism

Reactions
  Delta7-Avenasterol => 5-Dehydroavenasterol. Delta7-Avenasterol + 2 Ferrocytochrome b5 + Oxygen + 2 H+ <=> 5-Dehydroavenasterol + 2 Ferricytochrome b5 + 2 H2O (R07486, EC 1.14.19.20). Catalysed by Delta7-sterol 5-desaturase: Fluta_0640.
  Episterol => 5-Dehydroepisterol. Episterol + 2 Ferrocytochrome b5 + Oxygen + 2 H+ <=> 5-Dehydroepisterol + 2 Ferricytochrome b5 + 2 H2O (R07491, EC 1.14.19.20). Catalysed by Delta7-sterol 5-desaturase: Fluta_0640.
  trans,trans-Farnesyl diphosphate => Presqualene diphosphate. 2 trans,trans-Farnesyl diphosphate <=> Diphosphate + Presqualene diphosphate (R00702, EC 2.5.1.21). Catalysed by farnesyl-diphosphate farnesyltransferase: Fluta_3222.
  Presqualene diphosphate => Squalene. Presqualene diphosphate + NADPH + H+ <=> Diphosphate + Squalene + NADP+ (R02872, EC 2.5.1.21). Catalysed by farnesyl-diphosphate farnesyltransferase: Fluta_3222.
  Squalene => (S)-2,3-Epoxysqualene. Squalene + Oxygen + [Reduced NADPH---hemoprotein reductase] <=> (S)-2,3-Epoxysqualene + [Oxidized NADPH---hemoprotein reductase] + H2O (R02874, EC 1.14.14.17). Catalysed by squalene monooxygenase: Fluta_3221.
  Lathosterol => 7-Dehydrocholesterol. Lathosterol + 2 Ferrocytochrome b5 + Oxygen + 2 H+ <=> 7-Dehydrocholesterol + 2 Ferricytochrome b5 + 2 H2O (R07215, EC 1.14.19.20). Catalysed by Delta7-sterol 5-desaturase: Fluta_0640.
  Episterol => 5,7,24(28)-Ergostatrienol. Episterol + 2 Ferrocytochrome b5 + Oxygen + 2 H+ <=> 5,7,24(28)-Ergostatrienol + 2 Ferricytochrome b5 + 2 H2O (R07505). Catalysed by Delta7-sterol 5-desaturase: Fluta_0640.
